Tetrahydrofolate biosynthesis in Natranaeroarchaeum sulfidigenes

Class: Cofactor biosynthesis. Proteins placed by automatic annotation (unreviewed entries).

Sub-pathway: 2-amino-4-hydroxy-6-hydroxymethyl-7,8-dihydropteridine diphosphate from 7,8-dihydroneopterin triphosphate
Step 3 of 4: dihydroneopterin aldolase (EC 4.1.2.25). Genes: mptD (AArcS_2738, A0A897MTT8)
  7,8-dihydroneopterin = 6-hydroxymethyl-7,8-dihydropterin + glycolaldehyde [RHEA:10540]
Step 4 of 4: 2-amino-4-hydroxy-6-hydroxymethyldihydropteridine diphosphokinase (EC 2.7.6.3). Genes: mptE (AArcS_1413, A0A897MRI3)
  6-hydroxymethyl-7,8-dihydropterin + ATP = (7,8-dihydropterin-6-yl)methyl diphosphate + AMP + H(+) [RHEA:11412]
